# Slc39a8
Organism: Mus musculus (translated from human by orthology)
Identifier: Q91W10
Protein name: Metal cation symporter ZIP8

Regulation collected from pathway and interaction resources:
Myc (Myc proto-oncogene protein) activates Slc39a8 [SPIKE; PMID 17093053]
Ar (Androgen receptor) regulates transcription of Slc39a8 [HTRIdb; PMID 20610535]
Sp1 induces transcription of Slc39a8 [TRRUST, DoRothEA confidence D; PMID 18556457]